Lipopolysaccharide biosynthesis in unclassified Parabacteroides (metagenomic species pangenome msp_0316)
Subsystem of Gut microbiome atlas model msp_0316, a genome-scale metabolic model of unclassified Parabacteroides (metagenomic species pangenome msp_0316). It holds 6 reactions.
The model file names no subsystems; reactions are grouped by the subsystem or pathway that their identifiers have in BiGG, VMH, KEGG or MetaCyc, so a group may be only a fragment of its pathway.

1. 2-Dehydro-3-deoxy-D-octonate-8-phosphate (rxn02331), EC 2.5.1.55, 4.1.2.16
   H2O + Phosphoenolpyruvate + D-Arabinose5-phosphate => Phosphate + H+ + 3-Deoxy-D-manno-octulosonate8-phosphate  (cytosol)

2. UDP-2,3-bis(3-hydroxytetradecanoyl)glucosamine diphosphatase (rxn03130), EC 3.6.1.-
   H2O + UDP-2,3-bis(3-hydroxytetradecanoyl)glucosamine => UMP + Lipid X  (cytosol)

3. ATP:2,3,2',3'-tetrakis(3-hydroxytetradecanoyl)-D-glucosaminyl-beta- (rxn03181), EC 2.7.1.130
   ATP + Lipid A disaccharide => ADP + Lipid IV(A)  (cytosol)

4. (R)-3-Hydroxytetradecanoly-[acyl-carrier-protein]:UDP-N-acetyl- (rxn06729), EC 2.3.1.129
   UDP-N-acetylglucosamine + HMA => UDP-3-O-(beta-hydroxymyristoyl)-N-acetylglucosamine + ACP  (cytosol)

5. UDP-3-O-acetylglucosamine deacetylase (rxn03146), EC 3.5.1.-
   H2O + UDP-3-O-(beta-hydroxymyristoyl)-N-acetylglucosamine => Acetate + UDP-3-O-(beta-hydroxymyristoyl)-D-glucosamine  (cytosol)

6. Endotoxin Synthesis (lauroyl transferase) (rxn06865), EC 2.3.1.-
   kdo2-lipid iva + Dodecanoyl-ACP => Lauroyl-KDO2-lipid IV(A) + ACP  (cytosol)